Heme O biosynthesis in Spongiactinospora gelatinilytica

Class: Porphyrin-containing compound metabolism. Proteins placed by automatic annotation (unreviewed entries).

Sub-pathway: heme O from protoheme
Step 1 of 1: heme o synthase (EC 2.5.1.141). Genes: ctaB (C1I98_17165, A0A2W2G9N6)
  heme b + (2E,6E)-farnesyl diphosphate + H2O = Fe(II)-heme o + diphosphate [RHEA:28070]
